Galactose metabolism in Calocera cornea HHB12733

Class: Carbohydrate metabolism. Proteins placed by automatic annotation (unreviewed entries).

Member: galactokinase (EC 2.7.1.6). Genes: CALCODRAFT_49910 (A0A165DTR8)
  alpha-D-galactose + ATP = alpha-D-galactose 1-phosphate + ADP + H(+) [RHEA:13553]
Member: UDP-glucose 4-epimerase (EC 5.1.3.2). Genes: CALCODRAFT_513938 (A0A165K4S4)
  UDP-alpha-D-glucose = UDP-alpha-D-galactose [RHEA:22168]
Other members. Genes: CALCODRAFT_510659 (A0A165ECX9)
